Regulon: Bostr.26959s0080 targets
Species: Boechera stricta
Database: PlantRegMap
Method: promoter scan with the factor's binding motif, no further support

Genes with the motif in their promoter (372):
Bostr.7128s0538, Bostr.26326s0095, Bostr.6864s0164, Bostr.9638s0111, Bostr.18473s0362, Bostr.27991s0028, Bostr.7903s0012, Bostr.26326s0178, Bostr.20903s0061, Bostr.7867s0817, Bostr.27991s0035, Bostr.26959s0333, Bostr.7128s0672, Bostr.24513s0211, Bostr.2570s0039, Bostr.18351s0241, Bostr.5022s0119, Bostr.26833s0582, Bostr.0697s0099, Bostr.28625s0213, Bostr.26527s0208, Bostr.10273s0479, Bostr.7867s0916, Bostr.7903s0128, Bostr.26527s0451,
Bostr.25494s0026, Bostr.20129s0347, Bostr.25993s0605, Bostr.5325s0042, Bostr.18473s0213, Bostr.25993s0114, Bostr.1460s0191, Bostr.26833s0766, Bostr.12302s0145, Bostr.29044s0031, Bostr.29223s0150, Bostr.13175s0064, Bostr.26527s0292, Bostr.30275s0488, Bostr.9345s0005, Bostr.18351s0269, Bostr.25219s0443, Bostr.25542s0092, Bostr.24399s0073, Bostr.20903s0131, Bostr.23794s0570, Bostr.5342s0001, Bostr.22252s0333, Bostr.3640s0002, Bostr.7903s0018,
Bostr.8111s0007, Bostr.13158s0162, Bostr.26833s0015, Bostr.30275s0141, Bostr.29514s0027, Bostr.2128s0020, Bostr.23794s0710, Bostr.9638s0057, Bostr.14419s0039, Bostr.2570s0165, Bostr.26527s0196, Bostr.18473s0086, Bostr.13671s0244, Bostr.11793s0032, Bostr.5022s0076, Bostr.16335s0041, Bostr.23794s0691, Bostr.8819s0050, Bostr.26675s0159, Bostr.0568s0417, Bostr.0568s0416, Bostr.3288s0085, Bostr.3359s0057, Bostr.26833s0224, Bostr.26833s0079,
Bostr.3288s0022, Bostr.7867s1093, Bostr.25219s0459, Bostr.7365s0067, Bostr.29223s0144, Bostr.0568s0307, Bostr.2670s0001, Bostr.26833s0803, Bostr.25463s0369, Bostr.3640s0027, Bostr.7365s0068, Bostr.10273s0118, Bostr.27895s0085, Bostr.3148s0001, Bostr.25219s0468, Bostr.10199s0065, Bostr.20129s0182, Bostr.1460s0054, Bostr.13129s0362, Bostr.22252s0045, Bostr.18473s0166, Bostr.20129s0392, Bostr.7867s1201, Bostr.2902s0056, Bostr.23794s0711,
Bostr.0568s0073, Bostr.10273s0168, Bostr.22252s0357, Bostr.3359s0108, Bostr.6128s0003, Bostr.8819s0109, Bostr.24513s0056, Bostr.17775s0006, Bostr.18351s0027, Bostr.15697s0049, Bostr.25542s0235, Bostr.3359s0094, Bostr.5325s0125, Bostr.20129s0502, Bostr.29827s0295, Bostr.30057s0021, Bostr.26326s0125, Bostr.23794s0589, Bostr.19424s0045, Bostr.19424s0465, Bostr.2902s0223, Bostr.18473s0392, Bostr.0697s0021, Bostr.20129s0296, Bostr.22252s0124,
Bostr.26326s0064, Bostr.13158s0305, Bostr.0568s0395, Bostr.26959s0092, Bostr.25219s0227, Bostr.13129s0251, Bostr.13671s0104, Bostr.28903s0001, Bostr.23794s0230, Bostr.0597s0030, Bostr.30275s0145, Bostr.19424s1067, Bostr.29505s0021, Bostr.10273s0127, Bostr.3148s0198, Bostr.10040s0076, Bostr.6251s0146, Bostr.2902s0192, Bostr.24399s0040, Bostr.2570s0219, Bostr.20903s0055, Bostr.13129s0143, Bostr.7867s1524, Bostr.23794s0443, Bostr.0568s0056,
Bostr.29223s0207, Bostr.22252s0104, Bostr.2199s0020, Bostr.27991s0216, Bostr.12659s0214, Bostr.0124s0005, Bostr.26527s0301, Bostr.10273s0119, Bostr.20129s0090, Bostr.23794s0569, Bostr.1774s0004, Bostr.26833s0745, Bostr.29044s0072, Bostr.19046s0007, Bostr.29827s0150, Bostr.18351s0377, Bostr.4825s0011, Bostr.19046s0016, Bostr.18351s0178, Bostr.28794s0026, Bostr.11793s0021, Bostr.13083s0012, Bostr.0568s0297, Bostr.0568s0284, Bostr.10199s0127,
Bostr.25219s0056, Bostr.7867s1540, Bostr.13671s0143, Bostr.27895s0006, Bostr.27895s0172, Bostr.7305s0031, Bostr.20129s0196, Bostr.26833s0824, Bostr.15654s0097, Bostr.18351s0199, Bostr.29827s0233, Bostr.14018s0001, Bostr.29827s0269, Bostr.15774s0187, Bostr.13671s0084, Bostr.22252s0367, Bostr.1040s0032, Bostr.26527s0055, Bostr.2902s0340, Bostr.27991s0022, Bostr.21132s0009, Bostr.18351s0295, Bostr.13158s0106, Bostr.27895s0171, Bostr.13671s0020,
Bostr.7200s0022, Bostr.3640s0119, Bostr.7305s0028, Bostr.12659s0415, Bostr.22252s0217, Bostr.7867s0678, Bostr.15654s0055, Bostr.7128s0291, Bostr.12659s0390, Bostr.6864s0195, Bostr.7867s0237, Bostr.7867s0780, Bostr.26527s0396, Bostr.19424s0799, Bostr.10040s0176, Bostr.13671s0006, Bostr.0556s0085, Bostr.19424s0113, Bostr.0568s0027, Bostr.7128s0157, Bostr.2021s0023, Bostr.15697s0335, Bostr.26833s0726, Bostr.10273s0397, Bostr.13671s0441,
Bostr.15774s0035, Bostr.8169s0028, Bostr.30057s0057, Bostr.26833s0225, Bostr.28794s0013, Bostr.7867s1403, Bostr.3148s0097, Bostr.3279s0010, Bostr.19424s0648, Bostr.7903s0161, Bostr.0556s0622, Bostr.23794s0157, Bostr.20903s0153, Bostr.13158s0007, Bostr.20903s0207, Bostr.1460s0216, Bostr.3148s0035, Bostr.24513s0014, Bostr.25463s0320, Bostr.7128s0292, Bostr.26959s0304, Bostr.13083s0019, Bostr.2983s0142, Bostr.26833s0449, Bostr.26959s0091,
Bostr.25219s0134, Bostr.19424s0982, Bostr.7867s0836, Bostr.25219s0111, Bostr.20505s0073, Bostr.27991s0215, Bostr.3359s0035, Bostr.30275s0410, Bostr.23794s0672, Bostr.7867s0255, Bostr.3148s0126, Bostr.11568s0007, Bostr.3148s0182, Bostr.0597s0121, Bostr.13671s0025, Bostr.29344s0016, Bostr.0568s0180, Bostr.13671s0330, Bostr.1460s0177, Bostr.20505s0103, Bostr.15697s0180, Bostr.19424s0838, Bostr.20129s0388, Bostr.6864s0253, Bostr.13129s0267,
Bostr.0556s0288, Bostr.25494s0018, Bostr.22157s0083, Bostr.7128s0023, Bostr.12302s0151, Bostr.2983s0034, Bostr.13158s0044, Bostr.26675s0208, Bostr.25542s0125, Bostr.24513s0167, Bostr.10040s0292, Bostr.2902s0283, Bostr.19424s0069, Bostr.26527s0251, Bostr.13158s0031, Bostr.6251s0013, Bostr.23794s0373, Bostr.12722s0023, Bostr.13175s0051, Bostr.2983s0124, Bostr.2021s0001, Bostr.19424s0695, Bostr.26833s0078, Bostr.10689s0095, Bostr.25494s0022,
Bostr.7305s0069, Bostr.13083s0011, Bostr.0556s0292, Bostr.29514s0018, Bostr.27991s0029, Bostr.25219s0131, Bostr.26527s0014, Bostr.20903s0062, Bostr.7867s1107, Bostr.6864s0146, Bostr.13671s0086, Bostr.13129s0120, Bostr.2570s0222, Bostr.0556s0184, Bostr.20524s0001, Bostr.25463s0004, Bostr.23794s0258, Bostr.23794s0517, Bostr.13129s0317, Bostr.7867s0779, Bostr.25463s0374, Bostr.18473s0042, Bostr.25542s0191, Bostr.2902s0334, Bostr.0556s0056,
Bostr.0597s0140, Bostr.3288s0020, Bostr.0556s0660, Bostr.20903s0181, Bostr.15774s0052, Bostr.17775s0029, Bostr.19424s0142, Bostr.8169s0017, Bostr.21132s0014, Bostr.29344s0010, Bostr.25993s0132, Bostr.10273s0279, Bostr.13671s0024, Bostr.15654s0083, Bostr.2902s0106, Bostr.26675s0087, Bostr.5022s0057, Bostr.29223s0126, Bostr.20505s0163, Bostr.30275s0258, Bostr.16346s0001, Bostr.6864s0115, Bostr.26833s0724, Bostr.7128s0685, Bostr.23794s0257,
Bostr.26675s0202, Bostr.15774s0151, Bostr.6020s0001, Bostr.13671s0120, Bostr.3751s0009, Bostr.3359s0004, Bostr.26675s0279, Bostr.5022s0058, Bostr.7128s0137, Bostr.25219s0162, Bostr.25993s0270, Bostr.7200s0067, Bostr.30275s0491, Bostr.20129s0295, Bostr.0556s0168, Bostr.13671s0171, Bostr.13129s0148, Bostr.6864s0211, Bostr.25463s0316, Bostr.0124s0147, Bostr.26833s0065, Bostr.5022s0031
